# Fatty acid degradation - Usitatibacter rugosus
KEGG pathway uru00071
Organism: Usitatibacter rugosus (Prokaryotes > Bacteria > Betaproteobacteria > Usitatibacter)
The steps and any description are KEGG's general ones. This genome's genes are matched to them by orthology.
Class: Metabolism > Lipid metabolism

[beta-Oxidation (module M00087, complete in this genome)]
1. Palmitoyl-CoA => trans-Hexadec-2-enoyl-CoA. Palmitoyl-CoA + FAD <=> trans-Hexadec-2-enoyl-CoA + FADH2 (R01279, EC 1.3.8.7, 1.3.99.-). Catalysed by acyl-CoA dehydrogenase: acrC (DSM104443_00123), mmgC_3 (DSM104443_04277); acyl-CoA dehydrogenase: fadE (DSM104443_00748).
2. trans-Hexadec-2-enoyl-CoA <=> (S)-3-Hydroxyhexadecanoyl-CoA. (S)-3-Hydroxyhexadecanoyl-CoA <=> trans-Hexadec-2-enoyl-CoA + H2O (R04738, EC 4.2.1.17). Catalysed by 3-hydroxyacyl-CoA dehydrogenase / enoyl-CoA hydratase / 3-hydroxybutyryl-CoA epimerase: fadJ (DSM104443_00751).
3. (S)-3-Hydroxyhexadecanoyl-CoA <=> 3-Oxopalmitoyl-CoA. (S)-3-Hydroxyhexadecanoyl-CoA + NAD+ <=> 3-Oxopalmitoyl-CoA + NADH + H+ (R04737, EC 1.1.1.35). Catalysed by 3-hydroxyacyl-CoA dehydrogenase / enoyl-CoA hydratase / 3-hydroxybutyryl-CoA epimerase: fadJ; 3-hydroxyacyl-CoA dehydrogenase: fadB_1 (DSM104443_00127), fadN (DSM104443_00762).
4. 3-Oxopalmitoyl-CoA <=> Tetradecanoyl-CoA + Acetyl-CoA. Tetradecanoyl-CoA + Acetyl-CoA <=> CoA + 3-Oxopalmitoyl-CoA (R03991, EC 2.3.1.16). Catalysed by acetyl-CoA acyltransferase: fadA_1 (DSM104443_00126), fadA_2 (DSM104443_00764).
5. Tetradecanoyl-CoA => trans-Tetradec-2-enoyl-CoA. Tetradecanoyl-CoA + FAD <=> trans-Tetradec-2-enoyl-CoA + FADH2 (R03990, EC 1.3.8.7, 1.3.99.-). Catalysed by acyl-CoA dehydrogenase: acrC, mmgC_3; acyl-CoA dehydrogenase: fadE.
6. trans-Tetradec-2-enoyl-CoA <=> (S)-3-Hydroxytetradecanoyl-CoA. (S)-3-Hydroxytetradecanoyl-CoA <=> trans-Tetradec-2-enoyl-CoA + H2O (R04740, EC 4.2.1.17). Catalysed by 3-hydroxyacyl-CoA dehydrogenase / enoyl-CoA hydratase / 3-hydroxybutyryl-CoA epimerase: fadJ.
7. (S)-3-Hydroxytetradecanoyl-CoA <=> 3-Oxotetradecanoyl-CoA. (S)-3-Hydroxytetradecanoyl-CoA + NAD+ <=> 3-Oxotetradecanoyl-CoA + NADH (R04739, EC 1.1.1.35). Catalysed by 3-hydroxyacyl-CoA dehydrogenase / enoyl-CoA hydratase / 3-hydroxybutyryl-CoA epimerase: fadJ; 3-hydroxyacyl-CoA dehydrogenase: fadB_1, fadN.
8. 3-Oxotetradecanoyl-CoA <=> Lauroyl-CoA + Acetyl-CoA. Lauroyl-CoA + Acetyl-CoA <=> CoA + 3-Oxotetradecanoyl-CoA (R03858, EC 2.3.1.16). Catalysed by acetyl-CoA acyltransferase: fadA_1, fadA_2.
9. Lauroyl-CoA => 2-trans-Dodecenoyl-CoA. Lauroyl-CoA + FAD <=> 2-trans-Dodecenoyl-CoA + FADH2 (R03857, EC 1.3.8.7, 1.3.99.-). Catalysed by acyl-CoA dehydrogenase: acrC, mmgC_3; acyl-CoA dehydrogenase: fadE.
10. 2-trans-Dodecenoyl-CoA <=> (S)-3-Hydroxydodecanoyl-CoA. (S)-3-Hydroxydodecanoyl-CoA <=> 2-trans-Dodecenoyl-CoA + H2O (R04170, EC 4.2.1.17). Catalysed by 3-hydroxyacyl-CoA dehydrogenase / enoyl-CoA hydratase / 3-hydroxybutyryl-CoA epimerase: fadJ.
11. (S)-3-Hydroxydodecanoyl-CoA <=> 3-Oxododecanoyl-CoA. (S)-3-Hydroxydodecanoyl-CoA + NAD+ <=> 3-Oxododecanoyl-CoA + NADH + H+ (R04741, EC 1.1.1.35). Catalysed by 3-hydroxyacyl-CoA dehydrogenase / enoyl-CoA hydratase / 3-hydroxybutyryl-CoA epimerase: fadJ; 3-hydroxyacyl-CoA dehydrogenase: fadB_1, fadN.
12. 3-Oxododecanoyl-CoA <=> Decanoyl-CoA + Acetyl-CoA. Decanoyl-CoA + Acetyl-CoA <=> CoA + 3-Oxododecanoyl-CoA (R04742, EC 2.3.1.16). Catalysed by acetyl-CoA acyltransferase: fadA_1, fadA_2.
13. Decanoyl-CoA => trans-Dec-2-enoyl-CoA. Decanoyl-CoA + FAD <=> trans-Dec-2-enoyl-CoA + FADH2 (R04754, EC 1.3.8.7, 1.3.99.-). Catalysed by acyl-CoA dehydrogenase: acrC, mmgC_3; acyl-CoA dehydrogenase: fadE.
14. trans-Dec-2-enoyl-CoA <=> (S)-Hydroxydecanoyl-CoA. (S)-Hydroxydecanoyl-CoA <=> trans-Dec-2-enoyl-CoA + H2O (R04744, EC 4.2.1.17). Catalysed by 3-hydroxyacyl-CoA dehydrogenase / enoyl-CoA hydratase / 3-hydroxybutyryl-CoA epimerase: fadJ.
15. (S)-Hydroxydecanoyl-CoA <=> 3-Oxodecanoyl-CoA. (S)-Hydroxydecanoyl-CoA + NAD+ <=> 3-Oxodecanoyl-CoA + NADH + H+ (R04743, EC 1.1.1.35). Catalysed by 3-hydroxyacyl-CoA dehydrogenase: fadB_1, fadN.
16. 3-Oxodecanoyl-CoA <=> Octanoyl-CoA + Acetyl-CoA. Octanoyl-CoA + Acetyl-CoA <=> CoA + 3-Oxodecanoyl-CoA (R03778, EC 2.3.1.16). Catalysed by acetyl-CoA acyltransferase: fadA_1, fadA_2.
17. Octanoyl-CoA => trans-Oct-2-enoyl-CoA. Octanoyl-CoA + FAD <=> trans-Oct-2-enoyl-CoA + FADH2 (R03777, EC 1.3.8.7, 1.3.99.-). Catalysed by acyl-CoA dehydrogenase: acrC, mmgC_3; acyl-CoA dehydrogenase: fadE.
18. trans-Oct-2-enoyl-CoA <=> (S)-3-Hydroxyoctanoyl-CoA. (S)-3-Hydroxyoctanoyl-CoA <=> trans-Oct-2-enoyl-CoA + H2O (R04746, EC 4.2.1.17). Catalysed by 3-hydroxyacyl-CoA dehydrogenase / enoyl-CoA hydratase / 3-hydroxybutyryl-CoA epimerase: fadJ.
19. (S)-3-Hydroxyoctanoyl-CoA <=> 3-Oxooctanoyl-CoA. (S)-3-Hydroxyoctanoyl-CoA + NAD+ <=> 3-Oxooctanoyl-CoA + NADH + H+ (R04745, EC 1.1.1.35). Catalysed by 3-hydroxyacyl-CoA dehydrogenase / enoyl-CoA hydratase / 3-hydroxybutyryl-CoA epimerase: fadJ; 3-hydroxyacyl-CoA dehydrogenase: fadB_1, fadN.
20. 3-Oxooctanoyl-CoA <=> Hexanoyl-CoA + Acetyl-CoA. Hexanoyl-CoA + Acetyl-CoA <=> CoA + 3-Oxooctanoyl-CoA (R04747, EC 2.3.1.16). Catalysed by acetyl-CoA acyltransferase: fadA_1, fadA_2.
21. Hexanoyl-CoA => trans-Hex-2-enoyl-CoA. Hexanoyl-CoA + FAD <=> trans-Hex-2-enoyl-CoA + FADH2 (R04751, EC 1.3.8.7, 1.3.99.-). Catalysed by acyl-CoA dehydrogenase: acrC, mmgC_3; acyl-CoA dehydrogenase: fadE.
22. trans-Hex-2-enoyl-CoA <=> (S)-Hydroxyhexanoyl-CoA. (S)-Hydroxyhexanoyl-CoA <=> trans-Hex-2-enoyl-CoA + H2O (R04749, EC 4.2.1.17). Catalysed by 3-hydroxyacyl-CoA dehydrogenase / enoyl-CoA hydratase / 3-hydroxybutyryl-CoA epimerase: fadJ.
23. (S)-Hydroxyhexanoyl-CoA <=> 3-Oxohexanoyl-CoA. (S)-Hydroxyhexanoyl-CoA + NAD+ <=> 3-Oxohexanoyl-CoA + NADH + H+ (R04748, EC 1.1.1.35). Catalysed by 3-hydroxyacyl-CoA dehydrogenase / enoyl-CoA hydratase / 3-hydroxybutyryl-CoA epimerase: fadJ; 3-hydroxyacyl-CoA dehydrogenase: fadB_1, fadN.
24. 3-Oxohexanoyl-CoA <=> Butanoyl-CoA + Acetyl-CoA. Acetyl-CoA + Butanoyl-CoA <=> CoA + 3-Oxohexanoyl-CoA (R01177, EC 2.3.1.16, 2.3.1.9). Catalysed by acetyl-CoA C-acetyltransferase: fadI (DSM104443_00103), fadA_1, pcaF (DSM104443_00749), thlA (DSM104443_01926); acetyl-CoA acyltransferase: fadA_1, fadA_2.
25. Butanoyl-CoA => Crotonoyl-CoA. Butanoyl-CoA + FAD <=> FADH2 + Crotonoyl-CoA (R01175, EC 1.3.8.7, 1.3.99.-). Catalysed by acyl-CoA dehydrogenase: acrC, mmgC_3; acyl-CoA dehydrogenase: fadE.
26. Crotonoyl-CoA <=> (S)-3-Hydroxybutanoyl-CoA. (S)-3-Hydroxybutanoyl-CoA <=> Crotonoyl-CoA + H2O (R03026, EC 4.2.1.17). Catalysed by 3-hydroxyacyl-CoA dehydrogenase / enoyl-CoA hydratase / 3-hydroxybutyryl-CoA epimerase: fadJ.
27. (S)-3-Hydroxybutanoyl-CoA <=> Acetoacetyl-CoA. (S)-3-Hydroxybutanoyl-CoA + NAD+ <=> Acetoacetyl-CoA + NADH + H+ (R01975, EC 1.1.1.35). Catalysed by 3-hydroxyacyl-CoA dehydrogenase / enoyl-CoA hydratase / 3-hydroxybutyryl-CoA epimerase: fadJ; 3-hydroxyacyl-CoA dehydrogenase: fadB_1, fadN.
28. Acetoacetyl-CoA <=> Acetyl-CoA. 2 Acetyl-CoA <=> CoA + Acetoacetyl-CoA (R00238, EC 2.3.1.16, 2.3.1.9). Catalysed by acetyl-CoA C-acetyltransferase: fadI, fadA_1, pcaF, thlA; acetyl-CoA acyltransferase: fadA_1, fadA_2.

[Further reactions]
  Hexadecanoic acid <=> Palmitoyl-CoA. ATP + Hexadecanoic acid + CoA <=> AMP + Palmitoyl-CoA + Diphosphate (R01280, EC 6.2.1.3). Catalysed by long-chain-fatty-acid---CoA ligase: DSM104443_00757, DSM104443_01943, fadD_1 (DSM104443_02169), fadD_2 (DSM104443_02316).
  (S)-3-Hydroxybutanoyl-CoA <=> (R)-3-Hydroxybutanoyl-CoA (R03276, EC 5.1.2.3). Catalysed by 3-hydroxyacyl-CoA dehydrogenase / enoyl-CoA hydratase / 3-hydroxybutyryl-CoA epimerase: fadJ.
  Glutaryl-CoA => Crotonoyl-CoA. Glutaryl-CoA + FAD <=> FADH2 + Crotonoyl-CoA + CO2 (R02487, EC 1.3.8.6). Catalysed by glutaryl-CoA dehydrogenase: acdA (DSM104443_02150).
  Primary alcohol <=> Aldehyde. Primary alcohol + NAD+ <=> Aldehyde + NADH + H+ (R00623, EC 1.1.1.1). Catalysed by S-(hydroxymethyl)glutathione dehydrogenase / alcohol dehydrogenase: flhA (DSM104443_01659), frmA (DSM104443_03000).

[Modules complete in this genome]
  beta-Oxidation, acyl-CoA synthesis (M00086)
  beta-Oxidation (M00087)
